L-threonine biosynthesis in Paraglaciecola arctica BSs20135

Class: Amino-acid biosynthesis. Proteins placed by automatic annotation (unreviewed entries).

Sub-pathway: L-threonine from L-aspartate
Step 1 of 5: aspartate kinase (EC 2.7.2.4). Genes: lysC (GARC_4221, K6YWP8)
  L-aspartate + ATP = 4-phospho-L-aspartate + ADP [RHEA:23776]
Step 1 of 5: aspartate kinase (EC 2.7.2.4); homoserine dehydrogenase (EC 1.1.1.3). Genes: thrA (GARC_2718, K6YSL3)
  L-aspartate + ATP = 4-phospho-L-aspartate + ADP [RHEA:23776]
  L-homoserine + NAD(+) = L-aspartate 4-semialdehyde + NADH + H(+) [RHEA:15757]
  L-homoserine + NADP(+) = L-aspartate 4-semialdehyde + NADPH + H(+) [RHEA:15761]
Step 2 of 5: aspartate-semialdehyde dehydrogenase (EC 1.2.1.11). Genes: asd (GARC_0543, K6XA76)
  L-aspartate 4-semialdehyde + phosphate + NADP(+) = 4-phospho-L-aspartate + NADPH + H(+) [RHEA:24284]
Step 4 of 5: homoserine kinase (EC 2.7.1.39). Genes: thrB (GARC_2717, K6YNB8)
  L-homoserine + ATP = O-phospho-L-homoserine + ADP + H(+) [RHEA:13985]
Step 5 of 5: threonine synthase (EC 4.2.3.1). Genes: thrC (GARC_2716, K6Y6T7)
  O-phospho-L-homoserine + H2O = L-threonine + phosphate [RHEA:10840]

Not placed at a step:
Other members. Genes: hom (GARC_0862, K6YMJ6)
